IMP biosynthesis via de novo pathway in [Clostridium] saccharolyticum WM1

Class: Purine metabolism. Proteins placed by automatic annotation (unreviewed entries).

Sub-pathway: N(1)-(5-phospho-D-ribosyl)glycinamide from 5-phospho-alpha-D-ribose 1-diphosphate
Step 1 of 2: amidophosphoribosyltransferase (EC 2.4.2.14). Genes: purF (Closa_1578, D9RA97)
  5-phospho-beta-D-ribosylamine + L-glutamate + diphosphate = 5-phospho-alpha-D-ribose 1-diphosphate + L-glutamine + H2O [RHEA:14905]
Step 2 of 2: phosphoribosylamine--glycine ligase (EC 6.3.4.13). Genes: purD (Closa_1610, D9RAC9)
  5-phospho-beta-D-ribosylamine + glycine + ATP = N(1)-(5-phospho-beta-D-ribosyl)glycinamide + ADP + phosphate + H(+) [RHEA:17453]

Sub-pathway: N(2)-formyl-N(1)-(5-phospho-D-ribosyl)glycinamide from N(1)-(5-phospho-D-ribosyl)glycinamide (10-formyl THF route)
Step 1 of 1: phosphoribosylglycinamide formyltransferase 1 (EC 2.1.2.2). Genes: purN (Closa_1609, D9RAC8)
  N(1)-(5-phospho-beta-D-ribosyl)glycinamide + (6R)-10-formyltetrahydrofolate = N(2)-formyl-N(1)-(5-phospho-beta-D-ribosyl)glycinamide + (6S)-5,6,7,8-tetrahydrofolate + H(+) [RHEA:15053]

Sub-pathway: 5-amino-1-(5-phospho-D-ribosyl)imidazole from N(2)-formyl-N(1)-(5-phospho-D-ribosyl)glycinamide
Step 2 of 2: phosphoribosylformylglycinamidine cyclo-ligase (EC 6.3.3.1). Genes: purM (Closa_1608, D9RAC7)
  2-formamido-N(1)-(5-O-phospho-beta-D-ribosyl)acetamidine + ATP = 5-amino-1-(5-phospho-beta-D-ribosyl)imidazole + ADP + phosphate + H(+) [RHEA:23032]

Sub-pathway: 5-amino-1-(5-phospho-D-ribosyl)imidazole-4-carboxylate from 5-amino-1-(5-phospho-D-ribosyl)imidazole (N5-CAIR route)
Step 2 of 2: 5-(carboxyamino)imidazole ribonucleotide mutase (EC 5.4.99.18). Genes: purE (Closa_1607, D9RAC6)
  5-carboxyamino-1-(5-phospho-D-ribosyl)imidazole + H(+) = 5-amino-1-(5-phospho-D-ribosyl)imidazole-4-carboxylate [RHEA:13193]

Sub-pathway: 5-amino-1-(5-phospho-D-ribosyl)imidazole-4-carboxamide from 5-amino-1-(5-phospho-D-ribosyl)imidazole-4-carboxylate
Step 1 of 2: phosphoribosylaminoimidazolesuccinocarboxamide synthase (EC 6.3.2.6). Genes: purC (Closa_1577, D9RA96)
  5-amino-1-(5-phospho-D-ribosyl)imidazole-4-carboxylate + L-aspartate + ATP = (2S)-2-[5-amino-1-(5-phospho-beta-D-ribosyl)imidazole-4-carboxamido]succinate + ADP + phosphate + 2 H(+) [RHEA:22628]
Step 2 of 2: adenylosuccinate lyase (EC 4.3.2.2). Genes: Closa_1579 (D9RA98)
  (2S)-2-[5-amino-1-(5-phospho-beta-D-ribosyl)imidazole-4-carboxamido]succinate = 5-amino-1-(5-phospho-beta-D-ribosyl)imidazole-4-carboxamide + fumarate [RHEA:23920]
  N(6)-(1,2-dicarboxyethyl)-AMP = fumarate + AMP [RHEA:16853]
